Organism: Oryza sativa Kitaake
Source: MapMan bin assignment (PLAZA 5.0)

Genes assigned to this bin (1):
- OsKitaake02g032100

MapMan bin: RNA processing > pre-mRNA splicing > spliceosome-associated non-snRNP MOS4-associated complex (MAC) > recruitment to spliceosome > arginine methyltransferase (PRMT5/CAU1)
Identifier: 16.2.5.3.1
Parent bin: RNA processing > pre-mRNA splicing > spliceosome-associated non-snRNP MOS4-associated complex (MAC) > recruitment to spliceosome
